A KEGG organism pathway
Organism: Kosakonia calanthes (Prokaryotes > Bacteria > Enterobacteria > Kosakonia)
Derived from the reference map by orthology, which does not show that the pathway is active here.
Only part of this genome's gene assignments is listed here.

[Reactions]
- Succinate + Quinone => Fumarate + Hydroquinone. Quinone + Succinate <=> Hydroquinone + Fumarate (R02164, EC 1.3.5.1). Catalysed by succinate dehydrogenase flavoprotein subunit: sdhA (AAEY27_15270); succinate dehydrogenase iron-sulfur subunit: sdhB (AAEY27_15265); succinate dehydrogenase cytochrome b subunit: sdhC (AAEY27_15280); succinate dehydrogenase membrane anchor subunit: sdhD (AAEY27_15275); succinate dehydrogenase flavoprotein subunit: frdA (AAEY27_19980); succinate dehydrogenase subunit C: frdC (AAEY27_19990); succinate dehydrogenase subunit D: frdD (AAEY27_19995).
- Ubiquinone + NADH + H+ => Ubiquinol + NAD+. Ubiquinone + NADH + H+ + 4 H+ <=> Ubiquinol + NAD+ + 4 H+ (R11945, EC 7.1.1.2). Catalysed by NADH-quinone oxidoreductase subunit A: nuoA (AAEY27_07370); NADH-quinone oxidoreductase subunit B: nuoB (AAEY27_07375); NADH-quinone oxidoreductase subunit E: nuoE (AAEY27_07385); NADH-quinone oxidoreductase subunit F: nuoF (AAEY27_07390); NADH-quinone oxidoreductase subunit G: nuoG (AAEY27_07395); NADH-quinone oxidoreductase subunit H: nuoH (AAEY27_07400); NADH-quinone oxidoreductase subunit I: nuoI (AAEY27_07405); NADH-quinone oxidoreductase subunit J: nuoJ (AAEY27_07410); NADH-quinone oxidoreductase subunit K: nuoK (AAEY27_07415); NADH-quinone oxidoreductase subunit L: nuoL (AAEY27_07420); NADH-quinone oxidoreductase subunit M: nuoM (AAEY27_07425); NADH-quinone oxidoreductase subunit N: nuoN (AAEY27_07430).

[Other genes on the map]
- cydX (AAEY27_15230): cytochrome bd-I ubiquinol oxidase subunit X [K00424; EC 7.1.1.7]
- cydB (AAEY27_11770): cytochrome bd ubiquinol oxidase subunit II [K00426; EC 7.1.1.7]
- cydB (AAEY27_15235): cytochrome bd ubiquinol oxidase subunit II [K00426; EC 7.1.1.7]
- ppk1 (AAEY27_06405): polyphosphate kinase [K00937; EC 2.7.4.1]
- atpB (AAEY27_22100): F-type H+-transporting ATPase subunit a [K02108]
- atpF (AAEY27_22110): F-type H+-transporting ATPase subunit b [K02109]
- atpE (AAEY27_22105): F-type H+-transporting ATPase subunit c [K02110]
- atpA (AAEY27_22120): F-type H+/Na+-transporting ATPase subunit alpha [K02111; EC 7.1.2.2, 7.2.2.1]
- atpD (AAEY27_22130): F-type H+/Na+-transporting ATPase subunit beta [K02112; EC 7.1.2.2, 7.2.2.1]
- atpH (AAEY27_22115): F-type H+-transporting ATPase subunit delta [K02113]
- atpG (AAEY27_22125): F-type H+-transporting ATPase subunit gamma [K02115]
- cyoE (AAEY27_16715): heme o synthase [K02257; EC 2.5.1.141]
- cyoA (AAEY27_16695): cytochrome o ubiquinol oxidase subunit II [K02297; EC 7.1.1.3]
- cyoB (AAEY27_16700): cytochrome o ubiquinol oxidase subunit I [K02298; EC 7.1.1.3]

The pathway described above: Oxidative phosphorylation - Kosakonia calanthes
KEGG pathway kca00190
Class: Metabolism > Energy metabolism

[Modules complete in this genome]
- NADH:quinone oxidoreductase, prokaryotes (M00144)
- Succinate dehydrogenase, prokaryotes (M00149)
- F-type ATPase, prokaryotes and chloroplasts (M00157)
